# Polyketide sugar unit biosynthesis - Echinicola strongylocentroti
KEGG pathway est00523
Organism: Echinicola strongylocentroti (Prokaryotes > Bacteria > Bacteroidota > Echinicola)
The steps and any description are KEGG's general ones. This genome's genes are matched to them by orthology.
Class: Metabolism > Metabolism of terpenoids and polyketides

[dTDP-L-Rha biosynthesis, Glc-1P => dTDP-L-Rha (module M00793, complete in this genome)]
1) D-Glucose 1-phosphate => dTDP-glucose. dTTP + D-Glucose 1-phosphate <=> Diphosphate + dTDP-glucose (R02328, EC 2.7.7.24). Catalysed by glucose-1-phosphate thymidylyltransferase: rfbA (DN752_17435).
2) dTDP-glucose => dTDP-4-oxo-6-deoxy-D-glucose. dTDP-glucose <=> dTDP-4-oxo-6-deoxy-D-glucose + H2O (R06513, EC 4.2.1.46). Catalysed by dTDP-glucose 4,6-dehydratase: rfbB (DN752_17265).
3) dTDP-4-oxo-6-deoxy-D-glucose <=> dTDP-4-dehydro-beta-L-rhamnose (R06514, EC 5.1.3.13). Catalysed by dTDP-4-dehydrorhamnose 3,5-epimerase: rfbC (DN752_12345).
4) dTDP-4-dehydro-beta-L-rhamnose => dTDP-L-rhamnose. dTDP-L-rhamnose + NADP+ <=> dTDP-4-dehydro-beta-L-rhamnose + NADPH + H+ (R02777, EC 1.1.1.133). Catalysed by dTDP-4-dehydrorhamnose reductase: DN752_14705.

[Modules complete in this genome]
* dTDP-L-Rha biosynthesis, Glc-1P => dTDP-L-Rha (M00793)
